Heme O biosynthesis in Pseudomonas azotoformans

Class: Porphyrin-containing compound metabolism. Proteins placed by automatic annotation (unreviewed entries).

Sub-pathway: heme O from protoheme
Step 1 of 1: heme o synthase (EC 2.5.1.141). Genes: cyoE (BLL37_00480, A0A127HR85), cyoE (BLL37_10190, A0A1V2JJ58)
  heme b + (2E,6E)-farnesyl diphosphate + H2O = Fe(II)-heme o + diphosphate [RHEA:28070]
